EMBL GEMs Limnohabitans planktonicus II D5: Pentose phosphate pathway
Organism: Limnohabitans planktonicus II D5
13 reactions and 11 genes.
The model file names no subsystems; reactions are grouped by the subsystem or pathway that their identifiers have in BiGG, VMH, KEGG or MetaCyc, so a group may be only a fragment of its pathway.

- 6-Phospho-D-gluconate => 2-Dehydro-3-deoxy-D-gluconate 6-phosphate + H2O in the cytosol. 6-phosphogluconate dehydratase (EC 4.2.1.12), encoded by WP_053169319.1 or WP_053169866.1.
- 2-Dehydro-3-deoxy-D-gluconate 6-phosphate => Glyceraldehyde 3-phosphate + Pyruvate in the cytosol. 2-dehydro-3-deoxy-phosphogluconate aldolase (EC 4.1.2.55), encoded by WP_053169864.1.
- Glyceraldehyde 3-phosphate + Sedoheptulose 7-phosphate <=> D-Erythrose 4-phosphate + D-Fructose 6-phosphate in the cytosol. Transaldolase (EC 2.2.1.2), encoded by WP_053171356.1.
- Sedoheptulose 1,7-bisphosphate <=> Dihydroxyacetone phosphate + D-Erythrose 4-phosphate in the cytosol. Sedoheptulose 1,7-bisphosphate D-glyceraldehyde-3-phosphate-lyase (EC 4.1.2.13), encoded by WP_053169065.1.
- D-Erythrose 4-phosphate + D-Xylulose 5-phosphate <=> D-Fructose 6-phosphate + Glyceraldehyde 3-phosphate in the cytosol. Transketolase (EC 2.2.1.1), encoded by WP_053173334.1.
- Alpha-D-Ribose 5-phosphate + D-Xylulose 5-phosphate <=> Glyceraldehyde 3-phosphate + Sedoheptulose 7-phosphate in the cytosol. Transketolase (EC 2.2.1.1), encoded by WP_053173334.1.
- D-Glucose 6-phosphate + NADP+ <=> 6-phospho-D-glucono-1,5-lactone + H+ + NADPH in the cytosol. Glucose 6-phosphate dehydrogenase (EC 1.1.1.49), encoded by WP_053171359.1.
- D-Glucose 6-phosphate <=> Beta D glucose 6 phosphate in the cytosol. Glucose 6 phosphate isomerase (EC 5.3.1.9), encoded by WP_053171353.1.
- NADP+ + Beta D glucose 6 phosphate => 6-phospho-D-glucono-1,5-lactone + H+ + NADPH in the cytosol. Beta-D-Glucose-6-phosphate NADP+ 1-oxoreductase (EC 1.1.1.49), encoded by WP_053171359.1.
- 6-Phospho-D-gluconate + NADP+ => CO2 + NADPH + D-Ribulose 5-phosphate in the cytosol. Phosphogluconate dehydrogenase (EC 1.1.1.44), encoded by WP_053169807.1.
- D-Ribulose 5-phosphate <=> D-Xylulose 5-phosphate in the cytosol. Ribulose 5-phosphate 3-epimerase (EC 5.1.3.1), encoded by WP_053172504.1.
- Alpha-D-Ribose 5-phosphate <=> D-Ribulose 5-phosphate in the cytosol. Ribose-5-phosphate isomerase (EC 5.3.1.6), encoded by WP_053175980.1.
- H2O + Sedoheptulose 1,7-bisphosphate => Phosphate + Sedoheptulose 7-phosphate in the cytosol. Sedoheptulose-bisphosphatase (EC 3.1.3.37), no gene assigned.

Genes: WP_053169864.1, WP_053169319.1, WP_053169866.1, WP_053169065.1, WP_053171359.1, WP_053171353.1, WP_053169807.1, WP_053172504.1, WP_053175980.1, WP_053171356.1, WP_053173334.1